# Cytoskeleton organisation > nuclear dynamics > nuclear envelope to cytoskeleton bridging > actin cytoskeleton connecting factor (SINE)

Organism: Arabidopsis thaliana
Source: MapMan bin assignment (PLAZA 5.0)

Genes assigned to this bin (2):
- AT1G54385 (ARM repeat superfamily protein)
- AT3G03970 (ARM repeat superfamily protein)

Identifier: 20.4.1.1
Parent bin: Cytoskeleton organisation > nuclear dynamics > nuclear envelope to cytoskeleton bridging
